CTP biosynthesis via de novo pathway in Mesorhizobium atlanticum

Class: Pyrimidine metabolism. Proteins placed by automatic annotation (unreviewed entries).

Sub-pathway: UDP from UMP (UMPK route)
Step 1 of 1: UMP kinase (EC 2.7.4.22). Genes: pyrH (DPM35_21730, A0A330GMA8)
  UMP + ATP = UDP + ADP [RHEA:24400]

Sub-pathway: CTP from UDP
Step 2 of 2: CTP synthase (glutamine hydrolyzing) (EC 6.3.4.2). Genes: pyrG (DPM35_21600, A0A330GSA9)
  UTP + L-glutamine + ATP + H2O = CTP + L-glutamate + ADP + phosphate + 2 H(+) [RHEA:26426]
  L-glutamine + H2O = L-glutamate + NH4(+) [RHEA:15889]
  UTP + NH4(+) + ATP = CTP + ADP + phosphate + 2 H(+) [RHEA:16597]
